Glycerol degradation via glycerol kinase pathway in Pectobacterium fontis

Class: Polyol metabolism. Proteins placed by automatic annotation (unreviewed entries).

Sub-pathway: sn-glycerol 3-phosphate from glycerol
Step 1 of 1: glycerol kinase (EC 2.7.1.30). Genes: glpK (OI69_11245, A0A7V8IIQ3)
  glycerol + ATP = sn-glycerol 3-phosphate + ADP + H(+) [RHEA:21644]

Sub-pathway: glycerone phosphate from sn-glycerol 3-phosphate (anaerobic route)
Step 1 of 1: glycerol-3-phosphate dehydrogenase (EC 1.1.5.3). Genes: glpB (OI69_01965, A0A7V8ILS8), OI69_01960 (A0A7V8ILY0)
  a quinone + sn-glycerol 3-phosphate = dihydroxyacetone phosphate + a quinol [RHEA:18977]
